Pyridoxal phosphate biosynthesis in Methyloversatilis RAC08

Genome GCF_001713355.1 (Betaproteobacteria); 5 of 8 orthologous groups present.

- PdxB, 4-phosphoerythronate dehydrogenase (COG1052; EC 1.1.1.290): BSY238_RS01265 (WP_069037552.1, 316 aa)
- dxs, Deoxyxylulose-5-phosphate synthase (COG1154; EC 2.2.1.7): BSY238_RS12840 (WP_069039489.1, 629 aa)
- pdxA, 4-hydroxy-L-threonine phosphate dehydrogenase PdxA (COG1995; EC 1.1.1.262): BSY238_RS13795 (WP_069039647.1, 331 aa)
- pdxJ, Pyridoxine 5'-phosphate synthase PdxJ (COG0854; EC 2.6.99.2): BSY238_RS16990 (WP_069040189.1, 251 aa)
- pdxH, Pyridoxine/pyridoxamine 5'-phosphate oxidase (COG0259; EC 1.4.3.5): BSY238_RS02485 (WP_069037755.1, 212 aa)
Not found in this genome: pdxK (COG2240), SNZ1 (COG0214), SNZ2 (COG0311)
